Cell wall biosynthesis in Klebsiella oxytoca ICU1 2b
Subsystem of AGORA2 Klebsiella oxytoca ICU1 2b, a genome-scale metabolic model of Klebsiella oxytoca ICU1 2b, version 2.01. It holds 45 reactions and 25 genes.
Reactions are grouped by the subsystem they have in other AGORA2 strains.

1. Ethanolamine ammonia-lyase (ETHAAL), EC 4.3.1.7
   Ethanolamine => Acetaldehyde + Ammonium  (cytoplasm)
   Genes: Klebsiella_oxytoca_ICU1_2b__.RAST.CDS.950 or Klebsiella_oxytoca_ICU1_2b__.RAST.CDS.704 or Klebsiella_oxytoca_ICU1_2b__.RAST.CDS.949 or Klebsiella_oxytoca_ICU1_2b__.RAST.CDS.703

2. glucosamine-1-phosphate N-acetyltransferase (G1PACT), EC 2.3.1.157
   Acetyl-CoA + D-Glucosamine 1-phosphate => N-Acetyl-D-glucosamine 1-phosphate + CoA + H+  (cytoplasm)
   Genes: Klebsiella_oxytoca_ICU1_2b__.RAST.CDS.5466 and Klebsiella_oxytoca_ICU1_2b__.RAST.CDS.5466

3. glutamine synthetase (uaaAgld) (GLNSP1), EC 6.3.1.2
   ATP + Ammonium + Undecaprenyl-diphospho-N-acetylmuramoyl-(N-acetylglucosamine)-L-alanyl-D-glutamyl-L-lysyl-D-alanyl-D-alanine => ADP + H+ + phosphate + Undecaprenyl-diphospho-N-acetylmuramoyl-(N-acetylglucosamine)-L-alanyl-D-glutaminyl-L-lysyl-D-alanyl-D-alanine  (cytoplasm)
   Genes: Klebsiella_oxytoca_ICU1_2b__.RAST.CDS.5508

4. 3-hydroxybutyryl-CoA dehydrogenase (HBCD), EC 1.1.1.157
   3-hydroxyadipyl-CoA + NAD+ => 2 H+ + NADH + 3-Oxoadipyl-CoA  (cytoplasm)

5. Hexadecanoyl(palmitoyl)-glycerol-3-phosphate O-acyltransferase (HDG3PACT)
   Glycerol 3-phosphate + fa6coa,Iso-C16:0 CoA Isohexadecanoyl-CoA <=> 1-hexadecanoyl-sn-glycerol 3-phosphate + CoA  (cytoplasm)
   Genes: Klebsiella_oxytoca_ICU1_2b__.RAST.CDS.3900 or (Klebsiella_oxytoca_ICU1_2b__.RAST.CDS.2043 and Klebsiella_oxytoca_ICU1_2b__.RAST.CDS.4738)

6. phosphoglucosamine mutase (PGAMT), EC 5.4.2.10
   D-Glucosamine 1-phosphate <=> D-Glucosamine 6-phosphate  (cytoplasm)
   Genes: Klebsiella_oxytoca_ICU1_2b__.RAST.CDS.4868

7. Polyglycerol-phosphate alpha-glucosyltransferase (PGPGT)
   Prenol-45n teichoic acid + 45 UDPglucose <=> 45 H+ + Prenol-45n teichoic acid-glucose substituted + 45 UDP  (cytoplasm)
   Genes: Klebsiella_oxytoca_ICU1_2b__.RAST.CDS.1868

8. Stearoyl-glycerol-3-phosphate O-acyltransferase (SGAT)
   Glycerol 3-phosphate + Stearoyl-CoA (n-C18:0CoA) => 1-octadecanoyl-sn-glycerol 3-phosphate + CoA  (cytoplasm)
   Genes: Klebsiella_oxytoca_ICU1_2b__.RAST.CDS.3900 or (Klebsiella_oxytoca_ICU1_2b__.RAST.CDS.4738 and Klebsiella_oxytoca_ICU1_2b__.RAST.CDS.2043)

9. Tetradecanoyl-CoA(myristoyl)-glycerol-3-phosphate O-acyltransferase (TDG3PACT)
   Glycerol 3-phosphate + Tetradecanoyl-CoA (n-C14:0CoA) <=> 1-tetradecanoyl-sn-glycerol 3-phosphate + CoA  (cytoplasm)
   Genes: Klebsiella_oxytoca_ICU1_2b__.RAST.CDS.3900 or (Klebsiella_oxytoca_ICU1_2b__.RAST.CDS.2043 and Klebsiella_oxytoca_ICU1_2b__.RAST.CDS.4738)

10. dTDP-4-amino-4,6-dideoxy-D-glucose transaminase (TDPAGTA), EC 2.6.1.59
   dTDP-4-dehydro-6-deoxy-alpha-D-glucose(2-) + L-glutamate => 2-Oxoglutarate + dTDP-4-amino-4,6-dideoxy-D-galactose  (cytoplasm)
   Genes: Klebsiella_oxytoca_ICU1_2b__.RAST.CDS.3535

11. dTDP-4-amino-4,6-dideoxy-D-glucose acetyltransferase (TDPADGAT), EC 2.3.1.210
   Acetyl-CoA + dTDP-4-amino-4,6-dideoxy-D-galactose => CoA + dTDP-4-acetamido-4,6-dideoxy-D-galactose + H+  (cytoplasm)
   Genes: Klebsiella_oxytoca_ICU1_2b__.RAST.CDS.3534

12. DTDP-4-Dehydrorhamnose 3, 5-Epimerase (TDPDRE), EC 5.1.3.13
   dTDP-4-dehydro-6-deoxy-alpha-D-glucose(2-) => dTDP-4-dehydro-6-deoxy-L-mannose(2-)  (cytoplasm)
   Genes: Klebsiella_oxytoca_ICU1_2b__.RAST.CDS.3024

13. Myristoyl-lipoteichoic acid synthesis n=24 linked glucose substituted (TECA2S140)
   Myristoyllipoteichoic acid (n=24), linked, unsubstituted + 24 UDPglucose <=> 24 H+ + Myristoyllipoteichoic acid (n=24), linked, glucose substituted + 24 UDP  (cytoplasm)
   Genes: Klebsiella_oxytoca_ICU1_2b__.RAST.CDS.1868

14. Palmitoyl-lipoteichoic acid synthesis n=24 linked glucose substituted (TECA2S160)
   Palmitoyllipoteichoic acid (n=24), linked, unsubstituted + 24 UDPglucose <=> 24 H+ + Palmitoyllipoteichoic acid (n=24), linked, glucose substituted + 24 UDP  (cytoplasm)
   Genes: Klebsiella_oxytoca_ICU1_2b__.RAST.CDS.1868

15. Stearoyl-lipoteichoic acsd synthesis n=24 linked glucose substituted (TECA2S180)
   Stearoyllipoteichoic acid (n=24), linked, unsubstituted + 24 UDPglucose <=> 24 H+ + Stearoyllipoteichoic acid (n=24), linked, glucose substituted + 24 UDP  (cytoplasm)
   Genes: Klebsiella_oxytoca_ICU1_2b__.RAST.CDS.1868

16. Anteisopentadecanoyl-lipoteichoic acid synthesis n=24 linked glucose substituted (TECA2SAI15)
   Anteisopentadecanoyllipoteichoic acid (n=24), linked, unsubstituted + 24 UDPglucose <=> Anteisopentadecanoyllipoteichoic acid (n=24), linked, glucose substituted + 24 H+ + 24 UDP  (cytoplasm)
   Genes: Klebsiella_oxytoca_ICU1_2b__.RAST.CDS.1868

17. Anteisoheptadecanoyl-lipoteichoic acid synthesis n=24 linked glucose substituted (TECA2SAI17)
   Anteisoheptadecanoyllipoteichoic acid (n=24), linked, unsubstituted + 24 UDPglucose <=> Anteisoheptadecanoyllipoteichoic acid (n=24), linked, glucose substituted + 24 H+ + 24 UDP  (cytoplasm)
   Genes: Klebsiella_oxytoca_ICU1_2b__.RAST.CDS.1868

18. Isotetradecanoyl-lipoteichoic acid synthesis n=24 linked glucose substituted (TECA2SI14)
   Isotetradecanoyllipoteichoic acid (n=24), linked, unsubstituted + 24 UDPglucose <=> 24 H+ + Isotetradecanoyllipoteichoic acid (n=24), linked, glucose substituted + 24 UDP  (cytoplasm)
   Genes: Klebsiella_oxytoca_ICU1_2b__.RAST.CDS.1868

19. Isopentadecanoyl-lipoteichoic acid synthesis n=24 linked glucose substituted (TECA2SI15)
   Isopentadecanoyllipoteichoic acid (n=24), linked, unsubstituted + 24 UDPglucose <=> 24 H+ + Isopentadecanoyllipoteichoic acid (n=24), linked, glucose substituted + 24 UDP  (cytoplasm)
   Genes: Klebsiella_oxytoca_ICU1_2b__.RAST.CDS.1868

20. Isohexadecanoyl-lipoteichoic acid synthesis n=24 linked glucose substituted (TECA2SI16)
   Isohexadecanoyllipoteichoic acid (n=24), linked, unsubstituted + 24 UDPglucose <=> 24 H+ + Isohexadecanoyllipoteichoic acid (n=24), linked, glucose substituted + 24 UDP  (cytoplasm)
   Genes: Klebsiella_oxytoca_ICU1_2b__.RAST.CDS.1868

21. Isoheptadecanoyl-lipoteichoic acid synthesis n=24 linked glucose substituted (TECA2SI17)
   Isoheptadecanoyllipoteichoic acid (n=24), linked, unsubstituted + 24 UDPglucose <=> 24 H+ + Isoheptadecanoyllipoteichoic acid (n=24), linked, glucose substituted + 24 UDP  (cytoplasm)
   Genes: Klebsiella_oxytoca_ICU1_2b__.RAST.CDS.1868

22. myristoyl-lipoteichoic acid synthesis (n=24), linked, N-acetylglucosamine substituted (TECA5S140), EC 2.7.8.-
   Myristoyllipoteichoic acid (n=24), linked, unsubstituted + 24 UDP-N-acetyl-alpha-D-glucosamine(2-) <=> 24 H+ + Myristoyllipoteichoic acid (n=24), linked, N-acetyl-D-glucosamine + 24 UDP  (cytoplasm)
   Genes: Klebsiella_oxytoca_ICU1_2b__.RAST.CDS.3528

23. palmitoyl-lipoteichoic acid synthesis (n=24), linked, N-acetylglucosamine substituted (TECA5S160), EC 2.7.8.-
   Palmitoyllipoteichoic acid (n=24), linked, unsubstituted + 24 UDP-N-acetyl-alpha-D-glucosamine(2-) <=> 24 H+ + Palmitoyllipoteichoic acid (n=24), linked, N-acetyl-D-glucosamine + 24 UDP  (cytoplasm)
   Genes: Klebsiella_oxytoca_ICU1_2b__.RAST.CDS.3528

24. stearoyl-lipoteichoic acid synthesis (n=24), linked, N-acetylglucosamine substituted (TECA5S180), EC 2.7.8.-
   Stearoyllipoteichoic acid (n=24), linked, unsubstituted + 24 UDP-N-acetyl-alpha-D-glucosamine(2-) <=> 24 H+ + Stearoyllipoteichoic acid (n=24), linked, N-acetyl-D-glucosamine + 24 UDP  (cytoplasm)
   Genes: Klebsiella_oxytoca_ICU1_2b__.RAST.CDS.3528

25. anteisopentadecanoyl-lipoteichoic acid synthesis (n=24), linked, N-acetylglucosamine substituted (TECA5SAI15), EC 2.7.8.-
   Anteisopentadecanoyllipoteichoic acid (n=24), linked, unsubstituted + 24 UDP-N-acetyl-alpha-D-glucosamine(2-) <=> Anteisopentadecanoyllipoteichoic acid (n=24), linked, N-acetyl-D-glucosamine + 24 H+ + 24 UDP  (cytoplasm)
   Genes: Klebsiella_oxytoca_ICU1_2b__.RAST.CDS.3528

26. anteisoheptadecanoyl-lipoteichoic acid synthesis (n=24), linked, N-acetylglucosamine substituted (TECA5SAI17), EC 2.7.8.-
   Anteisoheptadecanoyllipoteichoic acid (n=24), linked, unsubstituted + 24 UDP-N-acetyl-alpha-D-glucosamine(2-) <=> Anteisoheptadecanoyllipoteichoic acid (n=24), linked, N-acetyl-D-glucosamine + 24 H+ + 24 UDP  (cytoplasm)
   Genes: Klebsiella_oxytoca_ICU1_2b__.RAST.CDS.3528

27. isotetradecanoyl-lipoteichoic acid synthesis (n=24), linked, N-acetylglucosamine substituted (TECA5SI14), EC 2.7.8.-
   Isotetradecanoyllipoteichoic acid (n=24), linked, unsubstituted + 24 UDP-N-acetyl-alpha-D-glucosamine(2-) <=> 24 H+ + Isotetradecanoyllipoteichoic acid (n=24), linked, N-acetyl-D-glucosamine + 24 UDP  (cytoplasm)
   Genes: Klebsiella_oxytoca_ICU1_2b__.RAST.CDS.3528

28. isopentadecanoyl-lipoteichoic acid synthesis (n=24), linked, N-acetylglucosamine substituted (TECA5SI15), EC 2.7.8.-
   Isopentadecanoyllipoteichoic acid (n=24), linked, unsubstituted + 24 UDP-N-acetyl-alpha-D-glucosamine(2-) <=> 24 H+ + Isopentadecanoyllipoteichoic acid (n=24), linked, N-acetyl-D-glucosamine + 24 UDP  (cytoplasm)
   Genes: Klebsiella_oxytoca_ICU1_2b__.RAST.CDS.3528

29. isohexadecanoyl-lipoteichoic acid synthesis (n=24), linked, N-acetylglucosamine substituted (TECA5SI16), EC 2.7.8.-
   Isohexadecanoyllipoteichoic acid (n=24), linked, unsubstituted + 24 UDP-N-acetyl-alpha-D-glucosamine(2-) <=> 24 H+ + Isohexadecanoyllipoteichoic acid (n=24), linked, N-acetyl-D-glucosamine + 24 UDP  (cytoplasm)
   Genes: Klebsiella_oxytoca_ICU1_2b__.RAST.CDS.3528

30. isoheptadecanoyl-lipoteichoic acid synthesis (n=24), linked, N-acetylglucosamine substituted (TECA5SI17), EC 2.7.8.-
   Isoheptadecanoyllipoteichoic acid (n=24), linked, unsubstituted + 24 UDP-N-acetyl-alpha-D-glucosamine(2-) <=> 24 H+ + Isoheptadecanoyllipoteichoic acid (n=24), linked, N-acetyl-D-glucosamine + 24 UDP  (cytoplasm)
   Genes: Klebsiella_oxytoca_ICU1_2b__.RAST.CDS.3528

31. UDP-N-acetylenolpyruvoylglucosamine reductase (UAPGR), EC 1.1.1.158
   H+ + NADPH + UDP-N-acetyl-3-O-(1-carboxyvinyl)-D-glucosamine => NADP+ + UDP-N-acetylmuramate  (cytoplasm)
   Genes: Klebsiella_oxytoca_ICU1_2b__.RAST.CDS.3818

32. UDP-N-acetylmuramoyl-L-alanine synthetase (UAMAS), EC 6.3.2.8
   L-alanine + ATP + UDP-N-acetylmuramate => ADP + H+ + phosphate + UDP-N-acetylmuramoyl-L-alanine  (cytoplasm)
   Genes: Klebsiella_oxytoca_ICU1_2b__.RAST.CDS.3642

33. UDP-N-acetylmuramoyl-L-alanyl-D-glutamate synthetase (UAMAGS), EC 6.3.2.9
   ATP + D-Glutamate + UDP-N-acetylmuramoyl-L-alanine => ADP + H+ + phosphate + UDP-N-acetylmuramoyl-L-alanyl-D-glutamate  (cytoplasm)
   Genes: Klebsiella_oxytoca_ICU1_2b__.RAST.CDS.3639

34. UDP-N-acetylmuramoyl-L-alanyl-D-glutamyl-meso-2,6-diaminopimelate synthetase (UAAGDS), EC 6.3.2.13
   meso-2,6-Diaminoheptanedioate + ATP + UDP-N-acetylmuramoyl-L-alanyl-D-glutamate => ADP + H+ + phosphate + UDP-N-acetylmuramoyl-L-alanyl-D-gamma-glutamyl-meso-2,6-diaminopimelate  (cytoplasm)
   Genes: Klebsiella_oxytoca_ICU1_2b__.RAST.CDS.3636

35. UDP-N-acetylmuramoyl-L-alanyl-D-glutamyl-meso-2,6-diaminopimeloyl-D-alanyl-D-alanine synthetase (UGMDDS), EC 6.3.2.15
   D-Alanyl-D-alanine + ATP + UDP-N-acetylmuramoyl-L-alanyl-D-gamma-glutamyl-meso-2,6-diaminopimelate => ADP + H+ + phosphate + UDP-N-acetylmuramoyl-L-alanyl-D-glutamyl-meso-2,6-diaminopimeloyl-D-alanyl-D-alanine  (cytoplasm)

36. phospho-N-acetylmuramoyl-pentapeptide-transferase (meso-2,6-diaminopimelate) (PAPPT3), EC 2.7.8.13
   Undecaprenyl phosphate + UDP-N-acetylmuramoyl-L-alanyl-D-glutamyl-meso-2,6-diaminopimeloyl-D-alanyl-D-alanine => Undecaprenyl-diphospho-N-acetylmuramoyl-L-alanyl-D-glutamyl-meso-2,6-diaminopimeloyl-D-alanyl-D-alanine + UMP  (cytoplasm)
   Genes: Klebsiella_oxytoca_ICU1_2b__.RAST.CDS.3638

37. UDP-N-acetylglucosamine-N-acetylmuramyl-(pentapeptide)pyrophosphoryl-undecaprenol N-acetylglucosamine transferase (UAGPT3), EC 2.4.1.227
   UDP-N-acetyl-alpha-D-glucosamine(2-) + Undecaprenyl-diphospho-N-acetylmuramoyl-L-alanyl-D-glutamyl-meso-2,6-diaminopimeloyl-D-alanyl-D-alanine => H+ + Undecaprenyl-diphospho-N-acetylmuramoyl-(N-acetylglucosamine)-L-ala-D-glu-meso-2,6-diaminopimeloyl-D-ala-D-ala + UDP  (cytoplasm)
   Genes: Klebsiella_oxytoca_ICU1_2b__.RAST.CDS.3641

38. glutamine synthetase (uaagmda) (GLNSP3), EC 6.3.1.2
   ATP + Ammonium + Undecaprenyl-diphospho-N-acetylmuramoyl-(N-acetylglucosamine)-L-ala-D-glu-meso-2,6-diaminopimeloyl-D-ala-D-ala => ADP + H+ + phosphate + Undecaprenyl-diphospho-N-acetylmuramoyl-(N-acetylglucosamine)-L-alanyl-D-glutaminyl-meso-2,6-diaminopimeloyl-D-alanyl-D-alanine  (cytoplasm)
   Genes: Klebsiella_oxytoca_ICU1_2b__.RAST.CDS.5508

39. Peptidoglycan subunit synthesis (PEPGLY)
   Peptidoglycan polymer (n-1 subunits) + H+ + Undecaprenyl-diphospho-N-acetylmuramoyl-(N-acetylglucosamine)-L-ala-D-glu-meso-2,6-diaminopimeloyl-D-ala-D-ala => Peptidoglycan polymer (n subunits) + CO2 + Undecaprenyl diphosphate  (cytoplasm)
   Genes: Klebsiella_oxytoca_ICU1_2b__.RAST.CDS.3714 or Klebsiella_oxytoca_ICU1_2b__.RAST.CDS.5054

40. undecaprenyl-diphosphatase (UDCPDP), EC 3.6.1.27
   H2O + Undecaprenyl diphosphate => H+ + phosphate + Undecaprenyl phosphate  (cytoplasm)
   Genes: Klebsiella_oxytoca_ICU1_2b__.RAST.CDS.4736

41. UDP-N-acetylglucosamine:undecaprenylphosphate N-acetylglucosamine -1-phosphate transferase (ACGAMT), EC 2.7.8.33
   UDP-N-acetyl-alpha-D-glucosamine(2-) + Undecaprenyl phosphate => UMP + Undecaprenyl diphospho N-acetyl-glucosamine  (cytoplasm)
   Genes: Klebsiella_oxytoca_ICU1_2b__.RAST.CDS.3528

42. phospho-N-acetylmuramoyl-pentapeptide-transferase (gamma-glutamate) (PAPPT2), EC 2.7.8.13
   UDP-N-acetylmuramoyl-L-alanyl-gamma-D-glutamyl-L-lysyl-D-alanyl-D-alanine + Undecaprenyl phosphate => Undecaprenyl-diphospho-N-acetylmuramoyl-L-alanyl-gamma-D-glutamyl-L-lysyl-D-alanyl-D-alanine + UMP  (cytoplasm)
   Genes: Klebsiella_oxytoca_ICU1_2b__.RAST.CDS.3638

43. UDP-N-acetylglucosamine-N-acetylmuramyl-(pentapeptide)pyrophosphoryl-undecaprenol N-acetylglucosamine transferase (UAGPT2), EC 2.4.1.227
   Undecaprenyl-diphospho-N-acetylmuramoyl-L-alanyl-gamma-D-glutamyl-L-lysyl-D-alanyl-D-alanine + UDP-N-acetyl-alpha-D-glucosamine(2-) => H+ + Undecaprenyl-diphospho-N-acetylmuramoyl-(N-acetylglucosamine)-L-alanyl-gamma-D-glutamyl-L-lysyl-D-alanyl-D-alanine + UDP  (cytoplasm)
   Genes: Klebsiella_oxytoca_ICU1_2b__.RAST.CDS.3641

44. glutamine synthetase (uaaGgla) (GLNSP2), EC 6.3.1.2
   ATP + Ammonium + Undecaprenyl-diphospho-N-acetylmuramoyl-(N-acetylglucosamine)-L-alanyl-gamma-D-glutamyl-L-lysyl-D-alanyl-D-alanine => ADP + H+ + phosphate + Undecaprenyl-diphospho-N-acetylmuramoyl-(N-acetylglucosamine)-L-alanyl-D-isoglutaminyl-L-lysyl-D-alanyl-D-alanine  (cytoplasm)
   Genes: Klebsiella_oxytoca_ICU1_2b__.RAST.CDS.5508

45. Undecaprenyl diphosphate synthase (UDCPDPS), EC 2.5.1.31
   Farnesyl diphosphate + 8 Isopentenyl diphosphate => 8 Diphosphate + Undecaprenyl diphosphate  (cytoplasm)
   Genes: Klebsiella_oxytoca_ICU1_2b__.RAST.CDS.3740